Coenzyme metabolism > pyridoxalphosphate biosynthesis
Elaeis guineensis, MapMan bin assignment (PLAZA 5.0)

Identifier: 7.7
Parent bin: Coenzyme metabolism
Child terms with annotated genes: Coenzyme metabolism > pyridoxalphosphate biosynthesis > pyridoxal 5'-phosphate synthase complex (3); Coenzyme metabolism > pyridoxalphosphate biosynthesis > salvage biosynthetic pathway (1)

Coenzyme metabolism > pyridoxalphosphate biosynthesis > pyridoxal 5'-phosphate synthase complex (3):
- p5.00_sc02046_p0001
- p5.00_sc00019_p0259
- p5.00_sc00060_p0142

Coenzyme metabolism > pyridoxalphosphate biosynthesis > salvage biosynthetic pathway (1):
p5.00_sc00001_p0734
